One subsystem of AGORA2 Clostridiales incertae sedis nov ERR1022334, a genome-scale metabolic model of Clostridiales incertae sedis nov ERR1022334, version 2.01: 9 reactions and 10 genes.

1. Acetyl Coenzyme A C-Acetyltransferase, EC 2.3.1.9
   2 Acetyl-CoA <-> Acetoacetyl-CoA + CoA  (cytosol)
   Genes: (Clostridiales_incertae_sedis_nov_ERR1022334.RAST.CDS.708 or Clostridiales_incertae_sedis_nov_ERR1022334.RAST.CDS.1708) or (Clostridiales_incertae_sedis_nov_ERR1022334.RAST.CDS.708 or Clostridiales_incertae_sedis_nov_ERR1022334.RAST.CDS.1708)

2. anthranilate synthase, EC 4.1.3.27
   chorismate + L-glutamine -> anthranilate + L-glutamate + H+ + Pyruvate  (cytosol)
   Genes: Clostridiales_incertae_sedis_nov_ERR1022334.RAST.CDS.1773 and Clostridiales_incertae_sedis_nov_ERR1022334.RAST.CDS.1772

3. anthranilate phosphoribosyltransferase, EC 2.4.2.18
   anthranilate + 5-Phospho-alpha-D-ribose 1-diphosphate -> Diphosphate + N-(5-Phospho-D-ribosyl)anthranilate  (cytosol)
   Genes: Clostridiales_incertae_sedis_nov_ERR1022334.RAST.CDS.1774

4. anthranilate synthase 2, EC 4.1.3.27
   chorismate + Ammonium -> anthranilate + H2O + H+ + Pyruvate  (cytosol)
   Genes: Clostridiales_incertae_sedis_nov_ERR1022334.RAST.CDS.1773 and Clostridiales_incertae_sedis_nov_ERR1022334.RAST.CDS.1772

5. indole-3-glycerol-phosphate synthase, EC 4.1.1.48
   1-(2-Carboxyphenylamino)-1-deoxy-D-ribulose 5-phosphate + H+ -> C-(3-Indolyl)-glycerol 3-phosphate + CO2 + H2O  (cytosol)
   Genes: Clostridiales_incertae_sedis_nov_ERR1022334.RAST.CDS.1775

6. tryptophan synthase (indoleglycerol phosphate), EC 4.2.1.20
   C-(3-Indolyl)-glycerol 3-phosphate + L-serine -> Glyceraldehyde 3-phosphate + H2O + L-tryptophan  (cytosol)
   Genes: Clostridiales_incertae_sedis_nov_ERR1022334.RAST.CDS.1776 and Clostridiales_incertae_sedis_nov_ERR1022334.RAST.CDS.1777

7. (1S,2R)-1-C-(indol-3-yl)glycerol 3-phosphate, EC 4.2.1.20
   C-(3-Indolyl)-glycerol 3-phosphate <-> Glyceraldehyde 3-phosphate + Indole  (cytosol)
   Genes: Clostridiales_incertae_sedis_nov_ERR1022334.RAST.CDS.1776 and Clostridiales_incertae_sedis_nov_ERR1022334.RAST.CDS.1777

8. tryptophan synthase (indole), EC 4.2.1.122, 4.2.1.20
   Indole + L-serine -> H2O + L-tryptophan  (cytosol)
   Genes: Clostridiales_incertae_sedis_nov_ERR1022334.RAST.CDS.1777 and Clostridiales_incertae_sedis_nov_ERR1022334.RAST.CDS.1776

9. indolepyruvate ferredoxin oxidoreductase
   CoA + Oxidized ferredoxin + H+ + Indolepyruvate <-> CO2 + Reduced ferredoxin + S-2-(indol-3-yl)acetyl-CoA  (cytosol)
   Genes: Clostridiales_incertae_sedis_nov_ERR1022334.RAST.CDS.332 or Clostridiales_incertae_sedis_nov_ERR1022334.RAST.CDS.333

Genes: Clostridiales_incertae_sedis_nov_ERR1022334.RAST.CDS.708, Clostridiales_incertae_sedis_nov_ERR1022334.RAST.CDS.1708, Clostridiales_incertae_sedis_nov_ERR1022334.RAST.CDS.1774, Clostridiales_incertae_sedis_nov_ERR1022334.RAST.CDS.1773, Clostridiales_incertae_sedis_nov_ERR1022334.RAST.CDS.1772, Clostridiales_incertae_sedis_nov_ERR1022334.RAST.CDS.1775, Clostridiales_incertae_sedis_nov_ERR1022334.RAST.CDS.332, Clostridiales_incertae_sedis_nov_ERR1022334.RAST.CDS.333, Clostridiales_incertae_sedis_nov_ERR1022334.RAST.CDS.1776, Clostridiales_incertae_sedis_nov_ERR1022334.RAST.CDS.1777

Subsystem: Tryptophan metabolism